# Fatty acid degradation - Nocardiopsis exhalans
KEGG pathway nex00071
Organism: Nocardiopsis exhalans (Prokaryotes > Bacteria > Actinomycetota > Nocardiopsis)
Projected from a reference pathway through KEGG orthologs, so not all of it need apply to this organism.
Class: Metabolism > Lipid metabolism

[beta-Oxidation (module M00087, partly present)]
1. Palmitoyl-CoA => trans-Hexadec-2-enoyl-CoA. Palmitoyl-CoA + FAD <=> trans-Hexadec-2-enoyl-CoA + FADH2 (R01279, EC 1.3.3.6, 1.3.8.7, 1.3.8.8). Catalysed by acyl-CoA oxidase: NE857_23975; acyl-CoA dehydrogenase: NE857_04130, NE857_20880, NE857_24585, NE857_25355, NE857_25410; long-chain-acyl-CoA dehydrogenase: NE857_03205, NE857_30450.
2. trans-Hexadec-2-enoyl-CoA <=> (S)-3-Hydroxyhexadecanoyl-CoA. (S)-3-Hydroxyhexadecanoyl-CoA <=> trans-Hexadec-2-enoyl-CoA + H2O (R04738, EC 4.2.1.17). Catalysed by enoyl-CoA hydratase: NE857_07470.
3. (S)-3-Hydroxyhexadecanoyl-CoA <=> 3-Oxopalmitoyl-CoA. Reaction R04737. No gene is listed for this step.
4. 3-Oxopalmitoyl-CoA <=> Tetradecanoyl-CoA + Acetyl-CoA. Tetradecanoyl-CoA + Acetyl-CoA <=> CoA + 3-Oxopalmitoyl-CoA (R03991, EC 2.3.1.16). Catalysed by acetyl-CoA acyltransferase: NE857_20405, NE857_23455, NE857_30440.
5. Tetradecanoyl-CoA => trans-Tetradec-2-enoyl-CoA. Tetradecanoyl-CoA + FAD <=> trans-Tetradec-2-enoyl-CoA + FADH2 (R03990, EC 1.3.3.6, 1.3.8.7, 1.3.8.8). Catalysed by acyl-CoA oxidase: NE857_23975; acyl-CoA dehydrogenase: NE857_04130, NE857_20880, NE857_24585, NE857_25355, NE857_25410; long-chain-acyl-CoA dehydrogenase: NE857_03205, NE857_30450.
6. trans-Tetradec-2-enoyl-CoA <=> (S)-3-Hydroxytetradecanoyl-CoA. (S)-3-Hydroxytetradecanoyl-CoA <=> trans-Tetradec-2-enoyl-CoA + H2O (R04740, EC 4.2.1.17). Catalysed by enoyl-CoA hydratase: NE857_07470.
7. (S)-3-Hydroxytetradecanoyl-CoA <=> 3-Oxotetradecanoyl-CoA. Reaction R04739. No gene is listed for this step.
8. 3-Oxotetradecanoyl-CoA <=> Lauroyl-CoA + Acetyl-CoA. Lauroyl-CoA + Acetyl-CoA <=> CoA + 3-Oxotetradecanoyl-CoA (R03858, EC 2.3.1.16). Catalysed by acetyl-CoA acyltransferase: NE857_20405, NE857_23455, NE857_30440.
9. Lauroyl-CoA => 2-trans-Dodecenoyl-CoA. Lauroyl-CoA + FAD <=> 2-trans-Dodecenoyl-CoA + FADH2 (R03857, EC 1.3.3.6, 1.3.8.7, 1.3.8.8). Catalysed by acyl-CoA oxidase: NE857_23975; acyl-CoA dehydrogenase: NE857_04130, NE857_20880, NE857_24585, NE857_25355, NE857_25410; long-chain-acyl-CoA dehydrogenase: NE857_03205, NE857_30450.
10. 2-trans-Dodecenoyl-CoA <=> (S)-3-Hydroxydodecanoyl-CoA. (S)-3-Hydroxydodecanoyl-CoA <=> 2-trans-Dodecenoyl-CoA + H2O (R04170, EC 4.2.1.17). Catalysed by enoyl-CoA hydratase: NE857_07470.
11. (S)-3-Hydroxydodecanoyl-CoA <=> 3-Oxododecanoyl-CoA. Reaction R04741. No gene is listed for this step.
12. 3-Oxododecanoyl-CoA <=> Decanoyl-CoA + Acetyl-CoA. Decanoyl-CoA + Acetyl-CoA <=> CoA + 3-Oxododecanoyl-CoA (R04742, EC 2.3.1.16). Catalysed by acetyl-CoA acyltransferase: NE857_20405, NE857_23455, NE857_30440.
13. Decanoyl-CoA => trans-Dec-2-enoyl-CoA. Decanoyl-CoA + FAD <=> trans-Dec-2-enoyl-CoA + FADH2 (R04754, EC 1.3.3.6, 1.3.8.7, 1.3.8.8). Catalysed by acyl-CoA oxidase: NE857_23975; acyl-CoA dehydrogenase: NE857_04130, NE857_20880, NE857_24585, NE857_25355, NE857_25410; long-chain-acyl-CoA dehydrogenase: NE857_03205, NE857_30450.
14. trans-Dec-2-enoyl-CoA <=> (S)-Hydroxydecanoyl-CoA. (S)-Hydroxydecanoyl-CoA <=> trans-Dec-2-enoyl-CoA + H2O (R04744, EC 4.2.1.17). Catalysed by enoyl-CoA hydratase: NE857_07470.
15. (S)-Hydroxydecanoyl-CoA <=> 3-Oxodecanoyl-CoA. Reaction R04743. No gene is listed for this step.
16. 3-Oxodecanoyl-CoA <=> Octanoyl-CoA + Acetyl-CoA. Octanoyl-CoA + Acetyl-CoA <=> CoA + 3-Oxodecanoyl-CoA (R03778, EC 2.3.1.16). Catalysed by acetyl-CoA acyltransferase: NE857_20405, NE857_23455, NE857_30440.
17. Octanoyl-CoA => trans-Oct-2-enoyl-CoA. Octanoyl-CoA + FAD <=> trans-Oct-2-enoyl-CoA + FADH2 (R03777, EC 1.3.3.6, 1.3.8.7, 1.3.8.8). Catalysed by acyl-CoA oxidase: NE857_23975; acyl-CoA dehydrogenase: NE857_04130, NE857_20880, NE857_24585, NE857_25355, NE857_25410; long-chain-acyl-CoA dehydrogenase: NE857_03205, NE857_30450.
18. trans-Oct-2-enoyl-CoA <=> (S)-3-Hydroxyoctanoyl-CoA. (S)-3-Hydroxyoctanoyl-CoA <=> trans-Oct-2-enoyl-CoA + H2O (R04746, EC 4.2.1.17). Catalysed by enoyl-CoA hydratase: NE857_07470.
19. (S)-3-Hydroxyoctanoyl-CoA <=> 3-Oxooctanoyl-CoA. Reaction R04745. No gene is listed for this step.
20. 3-Oxooctanoyl-CoA <=> Hexanoyl-CoA + Acetyl-CoA. Hexanoyl-CoA + Acetyl-CoA <=> CoA + 3-Oxooctanoyl-CoA (R04747, EC 2.3.1.16). Catalysed by acetyl-CoA acyltransferase: NE857_20405, NE857_23455, NE857_30440.
21. Hexanoyl-CoA => trans-Hex-2-enoyl-CoA. Hexanoyl-CoA + FAD <=> trans-Hex-2-enoyl-CoA + FADH2 (R04751, EC 1.3.3.6, 1.3.8.7, 1.3.8.8). Catalysed by acyl-CoA oxidase: NE857_23975; acyl-CoA dehydrogenase: NE857_04130, NE857_20880, NE857_24585, NE857_25355, NE857_25410; long-chain-acyl-CoA dehydrogenase: NE857_03205, NE857_30450.
22. trans-Hex-2-enoyl-CoA <=> (S)-Hydroxyhexanoyl-CoA. (S)-Hydroxyhexanoyl-CoA <=> trans-Hex-2-enoyl-CoA + H2O (R04749, EC 4.2.1.17). Catalysed by enoyl-CoA hydratase: NE857_07470.
23. (S)-Hydroxyhexanoyl-CoA <=> 3-Oxohexanoyl-CoA. Reaction R04748. No gene is listed for this step.
24. 3-Oxohexanoyl-CoA <=> Butanoyl-CoA + Acetyl-CoA. Acetyl-CoA + Butanoyl-CoA <=> CoA + 3-Oxohexanoyl-CoA (R01177, EC 2.3.1.16, 2.3.1.9). Catalysed by acetyl-CoA C-acetyltransferase: NE857_06340, NE857_08025, NE857_21035, NE857_30440; acetyl-CoA acyltransferase: NE857_20405, NE857_23455, NE857_30440.
25. Butanoyl-CoA => Crotonoyl-CoA. Butanoyl-CoA + FAD <=> FADH2 + Crotonoyl-CoA (R01175, EC 1.3.3.6, 1.3.8.7). Catalysed by acyl-CoA oxidase: NE857_23975; acyl-CoA dehydrogenase: NE857_04130, NE857_20880, NE857_24585, NE857_25355, NE857_25410.
26. Crotonoyl-CoA <=> (S)-3-Hydroxybutanoyl-CoA. (S)-3-Hydroxybutanoyl-CoA <=> Crotonoyl-CoA + H2O (R03026, EC 4.2.1.17). Catalysed by enoyl-CoA hydratase: NE857_07470.
27. (S)-3-Hydroxybutanoyl-CoA <=> Acetoacetyl-CoA. Reaction R01975. No gene is listed for this step.
28. Acetoacetyl-CoA <=> Acetyl-CoA. 2 Acetyl-CoA <=> CoA + Acetoacetyl-CoA (R00238, EC 2.3.1.16, 2.3.1.9). Catalysed by acetyl-CoA C-acetyltransferase: NE857_06340, NE857_08025, NE857_21035, NE857_30440; acetyl-CoA acyltransferase: NE857_20405, NE857_23455, NE857_30440.

[Further reactions]
  Hexadecanoic acid <=> Palmitoyl-CoA. ATP + Hexadecanoic acid + CoA <=> AMP + Palmitoyl-CoA + Diphosphate (R01280, EC 6.2.1.3). Catalysed by long-chain-fatty-acid---CoA ligase: NE857_11690, NE857_16180, NE857_23550, NE857_25120, NE857_26605.
  Glutaryl-CoA => Crotonoyl-CoA. Glutaryl-CoA + FAD <=> FADH2 + Crotonoyl-CoA + CO2 (R02487, EC 1.3.8.6). Catalysed by glutaryl-CoA dehydrogenase: NE857_11260.
  Primary alcohol <=> Aldehyde. Primary alcohol + NAD+ <=> Aldehyde + NADH + H+ (R00623, EC 1.1.1.1). Catalysed by S-(hydroxymethyl)glutathione dehydrogenase / alcohol dehydrogenase: NE857_17730; alcohol dehydrogenase, propanol-preferring: NE857_12535.
  Aldehyde <=> Fatty acid. Aldehyde + NAD+ + H2O <=> Fatty acid + NADH + H+ (R00631, EC 1.2.1.3). Catalysed by aldehyde dehydrogenase (NAD+): NE857_00685, NE857_12175, NE857_16015, NE857_24115, NE857_25655.

[Modules complete in this genome]
  beta-Oxidation, acyl-CoA synthesis (M00086)
